Lipid metabolism > glycerolipid biosynthesis > phosphatidate > endoplasmic reticulum phosphatidate biosynthesis > NAD-dependent glycerol-3-phosphate dehydrogenase
Acer truncatum, MapMan bin assignment (PLAZA 5.0)

Identifier: 5.2.1.2.1
Parent bin: Lipid metabolism > glycerolipid biosynthesis > phosphatidate > endoplasmic reticulum phosphatidate biosynthesis

Genes assigned to this bin (3):
- Atru.chr11.2558
- Atru.chr1.1232
- Atru.chr1.1231
